A KEGG organism pathway
Organism: Ailuropoda melanoleuca (giant panda) (Eukaryotes > Animals > Mammals > Carnivora)
Projected from a reference pathway through KEGG orthologs, so not all of it need apply to this organism.

Interactions and regulation (reference wiring, genes placed by orthology)
  Key: -> activation, -| inhibition, => induced expression, =| repressed expression, --- binding, -+- dissociation, ..> indirect effect, -/- lost interaction, ... state change.
  APP --- NAE1; APBB1
  APP -| GAPDH group (GAPDH, 100480864 [GAPDH], 100475419 [GAPDH], 117800152 [GAPDH], 117800205 [GAPDH])
  MAPT -| ND1 group (ND1, ND2, ND3, ND4, ND4L, ND5, ND6, NDUFV1, NDUFV2, NDUFV3, NDUFA1, NDUFA2, NDUFA3, COXFA4L2, COXFA4, NDUFA5, NDUFA6, NDUFA7, NDUFA8, NDUFA9, NDUFA10, NDUFAB1, NDUFA11, NDUFA12, NDUFA13, NDUFB1, NDUFB2, NDUFB3, NDUFB4, NDUFB5, NDUFB6, NDUFB8, NDUFB9, NDUFB10, NDUFB11, NDUFS1, NDUFS2, NDUFS3, NDUFS4, NDUFS5, NDUFS6, NDUFS7, NDUFS8, NDUFC1, NDUFC2, 117801911 [NDUFA1], 117802616 [NDUFB1], 100467282 [NDUFB7], 117801866 [NDUFB7])
  Manganese(2+) -| SDHA group (SDHA, SDHB, SDHC, SDHD)
  RTN3/RTN4 -| BACE1/BACE2
  Hg -| MME
  the complex of APOE + LPL -> LRP1
  Amyloid beta protein 40/Amyloid beta protein 42 -> PPID
  Amyloid beta protein 40/Amyloid beta protein 42 -| COX3 group (COX3, COX1, COX2, COX4I1, COX4I2, COX5A, COX5B, COX6A2, COX6A1, COX6B2, COX6B1, COX7A2, COX7A2L, COX7A1, COX7B, COX7B2, COX7C, COX8A, 100473625 [COX6A], 109489277 [COX6B]); HSD17B10
  PPID -> VDAC1 group (VDAC1, VDAC2, VDAC3, SLC25A4, SLC25A31, SLC25A6, SLC25A5, PPIF, 117799792 [SLC25A4S])
  CYCS/105241648 [CYC] -> CASP9
  CASP9 -> CASP3
  APAF1 -> CASP9
  Amyloid beta protein 40/Amyloid beta protein 42 -> FAS/TNFRSF1A; CHRM1 group (CHRM1, CHRM3, CHRM5, GRM5); AGER; GRIN1 group (GRIN1, GRIN2A, GRIN2B, GRIN2C, GRIN2D); CACNA1C group (CACNA1C, CACNA1D, CACNA1F, CACNA1S); CHRNA7
  Amyloid beta protein 40/Amyloid beta protein 42 -> DKK1/DKK2/DKK4 (indirect effect)
  CHRM1 group -> GNAQ
  GNAQ -> PLCB1 group (PLCB1, PLCB4, PLCB3, PLCB2)
  PLCB1 group -> D-myo-Inositol 1,4,5-trisphosphate
  D-myo-Inositol 1,4,5-trisphosphate -> ITPR1/ITPR2/ITPR3
  FAS/TNFRSF1A -> FADD
  FADD -> CASP8
  CASP8 -> BID; CASP3
  DKK1/DKK2/DKK4 -| WNT1 group (WNT1, WNT2, WNT2B, WNT3, WNT3A, WNT4, WNT5A, WNT5B, WNT6, WNT7A, WNT7B, WNT8B, WNT8A, WNT9B, WNT9A, WNT10B, WNT10A, WNT11, WNT16, 100467643 [WNT10])
  WNT1 group -> the complex of LRP5/LRP6 + FZD1 group (FZD1, FZD7, FZD2, FZD3, FZD4, FZD5, FZD8, FZD6, FZD10, FZD9)
  the complex of LRP5/LRP6 + FZD1 group -> DVL3/DVL1/DVL2
  DVL3/DVL1/DVL2 -| GSK3B
  GSK3B -> MAPT (phosphorylation)
  GSK3B -| CTNNB1 (phosphorylation)
  MAPT -| TUBA1C group (TUBA1C, TUBA4B, TUBA8, TUBAL3, TUBA4A, 100470688 [TUBA], 100475162 [TUBA]); TUBB1 group (TUBB1, TUBB4B, TUBB6, TUBB4A, TUBB, 100470125 [TUBB], 100468119 [TUBB], 100478851 [TUBB], 105240041 [TUBB], 117800503 [TUBB])
  AGER -> NOX1 group (NOX1, CYBB, NOX4, 109490984 [CYBB]); HRAS/KRAS/NRAS
  HRAS/KRAS/NRAS -> ARAF/BRAF/RAF1
  ARAF/BRAF/RAF1 -> MAP2K1/MAP2K2 (phosphorylation)
  MAP2K1/MAP2K2 -> MAPK1/MAPK3 (phosphorylation)
  NOX1 group -> Superoxide
  Superoxide -> RELA/NFKB1
  RELA/NFKB1 => NOS2; PTGS2; TNF; IL6/117803984 [IL6]; IL1A/IL1B; CSF1
  Calcium cation -> PPP3CC group (PPP3CC, PPP3CA, PPP3CB, PPP3R2, PPP3R1); NOS1; CAPN1/CAPN2; CALML6 group (CALML6, CALM2, CALM1, CALM3, CALML4, 100484519 [CALM], 100484770 [CALM], 117799706 [CALM])
  Calcium cation -> MAPK1/MAPK3 (indirect effect)
  MAPK1/MAPK3 -> CASP3
  CALML6 group -> PPP3CC group
  PPP3CC group -> BAD (dephosphorylation)
  PPP3CC group -> GSK3B
  GSK3B -> ARAF/BRAF/RAF1; MAP2K1/MAP2K2 (phosphorylation)
  NOS1 -> Nitric oxide
  CAPN1/CAPN2 -> CDK5R1
  PSEN1/PSEN2 -> RYR3; ITPR1/ITPR2/ITPR3
  PSEN1/PSEN2 -| EIF2AK3; ERN1
  PSEN1/PSEN2 -| ATF6 (indirect effect)
  EIF2AK3 -> EIF2S1
  EIF2S1 -> ATF4
  ATF4 => DDIT3
  ERN1 -> XBP1
  ERN1 --- TRAF2
  TRAF2 -> MAP3K5
  MAP3K5 -> MAP2K7 (phosphorylation)
  MAP2K7 -> MAPK10/MAPK8/MAPK9 (phosphorylation)
  ATF6 => XBP1; DDIT3
  Amyloid beta protein 40/Amyloid beta protein 42 -| the complex of PSMA6 group (PSMA6, PSMA2, PSMA4, PSMA8, PSMA7, PSMA5, PSMA1, PSMA3, PSMB6, PSMB7, PSMB3, PSMB2, PSMB1, PSMB4, 117798324 [PSMA3], 100465153 [PSMB6], 117795988 [PSMB6], 100470383 [PSMB5], 100463743 [PSMB1]) + PSMC2 group (PSMC2, PSMC1, PSMC4, PSMC6, PSMC3, PSMC5, PSMD2, PSMD1, PSMD3, PSMD9, PSMD12, PSMD11, PSMD6, PSMD7, PSMD13, PSMD4, PSMD14, PSMD8, ADRM1, SEM1, 117798292 [PSMC2], 100472740 [PSMC6])
  100465168 [CASP12] -> CASP3
  Zinc cation -> GSK3B
  Amyloid beta protein 40/Amyloid beta protein 42 -> MAP3K5
  Fe2+ -> CDK5
  CDK5 -> GSK3B
  CDK5 -> MAPT (phosphorylation)
  CDK5R1 -> MAPT (phosphorylation)
  CASP3 -> MAPT
  CASP7 -> MAPT
  PSEN1 -> GSK3B
  GSK3B -| KIF5A group (KIF5A, KIF5B, KIF5C, KLC4, KLC3, KLC1, KLC2) (phosphorylation)
  [Protein]-N(epsilon)-(carboxymethyl)lysine/[Protein]-N(epsilon)-(carboxyethyl)lysine/[Protein]-pyrraline -> AGER
  AMBRA1 -> BECN1/BECN2 (phosphorylation)
  TNF -> TNFRSF1A
  INS -> INSR
  INSR -> IRS1 group (IRS1, IRS2, IRS4, 100467269 [IRS3]) (phosphorylation)
  IRS1 group -> PIK3CB group (PIK3CB, PIK3CA, PIK3CD, PIK3R2, PIK3R1, PIK3R3)
  PIK3CB group -> Phosphatidylinositol-3,4,5-trisphosphate
  Phosphatidylinositol-3,4,5-trisphosphate -> AKT2/AKT3/AKT1
  EIF2AK2 -| IRS1 group (phosphorylation)
  MAPK10/MAPK8/MAPK9 -| IRS1 group (phosphorylation)
  CHUK/IKBKB/IKBKG -| IRS1 group (phosphorylation)
  MTOR -| the complex of ULK1/ULK2 + ATG13 + RB1CC1 + ATG101/117798143 [ATG101] (phosphorylation)
  the complex of BECN1/BECN2 + PIK3R4 + PIK3C3 + ATG14 + NRBF2 -> 1-Phosphatidyl-1D-myo-inositol 3-phosphate
  1-Phosphatidyl-1D-myo-inositol 3-phosphate -> WIPI1/WIPI2
  ATG2A/ATG2B --- WIPI1/WIPI2

Genes
  ADAM10 (100476350): disintegrin and metalloproteinase domain-containing protein 10 [K06704; EC 3.4.24.81]
  ADAM17 (100482770): ADAM metallopeptidase domain 17 [K06059; EC 3.4.24.86]
  APP (100466827): amyloid-beta precursor protein isoform X1 [K04520]
  NAE1 (100481584): NEDD8-activating enzyme E1 regulatory subunit isoform X1 [K04532]
  APBB1 (100475168): amyloid-beta A4 precursor protein-binding family B member 1 isoform X2 [K04529]
  GAPDH (100478741): glyceraldehyde-3-phosphate dehydrogenase [K00134; EC 1.2.1.12]
  100480864: glyceraldehyde-3-phosphate dehydrogenase [K00134; EC 1.2.1.12]
  100475419: LOW QUALITY PROTEIN: glyceraldehyde-3-phosphate dehydrogenase [K00134; EC 1.2.1.12]
  117800152: glyceraldehyde-3-phosphate dehydrogenase [K00134; EC 1.2.1.12]
  117800205: glyceraldehyde-3-phosphate dehydrogenase-like [K00134; EC 1.2.1.12]
  BACE1 (100475881): beta-secretase 1 [K04521; EC 3.4.23.46]
  BACE2 (100477612): beta-secretase 2 [K07747; EC 3.4.23.45]
  RTN3 (100476123): reticulon-3 isoform X2 [K20723]
  RTN4 (100480807): reticulon-4 isoform X3 [K20720]
  PSENEN (100464419): gamma-secretase subunit PEN-2-like [K06170]
  PSEN1 (100477956): presenilin-1-like [K04505; EC 3.4.23.-]
  PSEN2 (100466510): presenilin-2-like [K04522; EC 3.4.23.-]
  NCSTN (100477937): nicastrin [K06171]
  APH1A (100470513): gamma-secretase subunit APH-1A-like [K06172]
  APH1B (100479798): gamma-secretase subunit APH-1B-like [K06172]
  IDE (100482236): insulin-degrading enzyme isoform X1 [K01408; EC 3.4.24.56]
  MME (100474251): neprilysin-like [K01389; EC 3.4.24.11]
  MAPT (100476507): microtubule-associated protein tau [K04380]
  ND1 (5179729): NADH dehydrogenase subunit 1 [K03878; EC 7.1.1.2]
  ND2 (5179725): NADH dehydrogenase subunit 2 [K03879; EC 7.1.1.2]
  ND3 (5179736): NADH dehydrogenase subunit 3 [K03880; EC 7.1.1.2]
  ND4 (5179726): NADH dehydrogenase subunit 4 [K03881; EC 7.1.1.2]
  ND4L (5179735): NADH dehydrogenase subunit 4L [K03882; EC 7.1.1.2]
  ND5 (5179734): NADH dehydrogenase subunit 5 [K03883; EC 7.1.1.2]
  ND6 (5179730): NADH dehydrogenase subunit 6 [K03884; EC 7.1.1.2]
  NDUFV1 (100466993): NADH dehydrogenase [ubiquinone] flavoprotein 1 [K03942; EC 7.1.1.2]
  NDUFV2 (100465323): NADH dehydrogenase [ubiquinone] flavoprotein 2 [K03943; EC 7.1.1.2]
  NDUFV3 (100469433): NADH dehydrogenase [ubiquinone] flavoprotein 3 [K03944]
  NDUFA1 (100479846): NADH dehydrogenase [ubiquinone] 1 alpha subcomplex subunit 1-like [K03945]
  117801911: NADH dehydrogenase [ubiquinone] 1 alpha subcomplex subunit 1-like [K03945]
  NDUFA2 (100470822): NADH dehydrogenase [ubiquinone] 1 alpha subcomplex subunit 2-like [K03946]
  NDUFA3 (100484973): NADH dehydrogenase [ubiquinone] 1 alpha subcomplex subunit 3-like [K03947]
  COXFA4L2 (100476950): NADH dehydrogenase [ubiquinone] 1 alpha subcomplex subunit 4-like 2-like [K03948]
  COXFA4 (100475666): NADH dehydrogenase [ubiquinone] 1 alpha subcomplex subunit 4-like [K03948]
  NDUFA5 (100469925): NADH dehydrogenase [ubiquinone] 1 alpha subcomplex subunit 5-like [K03949]
  NDUFA6 (100472043): NADH dehydrogenase [ubiquinone] 1 alpha subcomplex subunit 6-like [K03950]
  NDUFA7 (100474497): NADH dehydrogenase [ubiquinone] 1 alpha subcomplex subunit 7-like [K03951]
  NDUFA8 (100481984): NADH dehydrogenase [ubiquinone] 1 alpha subcomplex subunit 8-like [K03952]
  NDUFA9 (100469424): NADH dehydrogenase [ubiquinone] 1 alpha subcomplex subunit 9 [K03953]
  NDUFA10 (100477408): NADH dehydrogenase [ubiquinone] 1 alpha subcomplex subunit 10 [K03954]
  NDUFAB1 (100477501): acyl carrier protein, mitochondrial [K03955]
  NDUFA11 (100468209): NADH dehydrogenase [ubiquinone] 1 alpha subcomplex subunit 11-like [K03956]
  NDUFA12 (100471683): NADH dehydrogenase [ubiquinone] 1 alpha subcomplex subunit 12-like [K11352]
  NDUFA13 (100480549): NADH dehydrogenase [ubiquinone] 1 alpha subcomplex subunit 13 [K11353]
  NDUFB1 (100478953): NADH dehydrogenase [ubiquinone] 1 beta subcomplex subunit 1-like [K03957]
  117802616: NADH dehydrogenase [ubiquinone] 1 beta subcomplex subunit 1-like [K03957]
  NDUFB2 (100469603): NADH dehydrogenase [ubiquinone] 1 beta subcomplex subunit 2 [K03958]
  NDUFB3 (100472586): NADH dehydrogenase [ubiquinone] 1 beta subcomplex subunit 3-like [K03959]
  NDUFB4 (100476249): NADH dehydrogenase [ubiquinone] 1 beta subcomplex subunit 4-like [K03960]
  NDUFB5 (100481052): NADH dehydrogenase [ubiquinone] 1 beta subcomplex subunit 5 [K03961]
  NDUFB6 (100469963): NADH dehydrogenase [ubiquinone] 1 beta subcomplex subunit 6-like [K03962]
  100467282: NADH dehydrogenase [ubiquinone] 1 beta subcomplex subunit 7-like [K03963]
  117801866: NADH dehydrogenase [ubiquinone] 1 beta subcomplex subunit 7-like [K03963]
  NDUFB8 (100463673): NADH dehydrogenase [ubiquinone] 1 beta subcomplex subunit 8 [K03964]
  NDUFB9 (100468035): NADH dehydrogenase [ubiquinone] 1 beta subcomplex subunit 9-like [K03965]
  NDUFB10 (100479731): NADH dehydrogenase [ubiquinone] 1 beta subcomplex subunit 10-like [K03966]
  NDUFB11 (100467366): NADH dehydrogenase [ubiquinone] 1 beta subcomplex subunit 11 [K11351]
  NDUFS1 (100484187): NADH dehydrogenase (ubiquinone) Fe-S protein 1, 75kDa (NADH-coenzyme Q reductase) [K03934; EC 7.1.1.2]
  NDUFS2 (100481212): NADH dehydrogenase [ubiquinone] iron-sulfur protein 2 [K03935; EC 7.1.1.2]
  NDUFS3 (100477724): NADH dehydrogenase [ubiquinone] iron-sulfur protein 3 [K03936; EC 7.1.1.2]
  NDUFS4 (100467769): NADH dehydrogenase [ubiquinone] iron-sulfur protein 4 [K03937]
  NDUFS5 (100478105): NADH dehydrogenase [ubiquinone] iron-sulfur protein 5-like [K03938]
  NDUFS6 (100478653): NADH dehydrogenase [ubiquinone] iron-sulfur protein 6 [K03939]
  NDUFS7 (100478931): NADH dehydrogenase [ubiquinone] iron-sulfur protein 7 [K03940; EC 7.1.1.2]
  NDUFS8 (100468168): NADH dehydrogenase [ubiquinone] iron-sulfur protein 8 [K03941; EC 7.1.1.2]
  NDUFC1 (100470756): NADH dehydrogenase [ubiquinone] 1 subunit C1 [K03967]
  NDUFC2 (100467558): NADH dehydrogenase [ubiquinone] 1 subunit C2-like [K03968]
  SDHA (100483034): succinate dehydrogenase [ubiquinone] flavoprotein subunit [K00234; EC 1.3.5.1]
  SDHB (100473290): succinate dehydrogenase [ubiquinone] iron-sulfur subunit [K00235; EC 1.3.5.1]
  SDHC (100480530): succinate dehydrogenase cytochrome b560 subunit [K00236]
  SDHD (117794997): succinate dehydrogenase [ubiquinone] cytochrome b small subunit, mitochondrial isoform X1 [K00237]
  UQCRFS1 (100465810): cytochrome b-c1 complex subunit Rieske, mitochondrial [K00411; EC 7.1.1.8]
  CYTB (5179733): cytochrome b [K00412]
  CYC1 (100480854): cytochrome c1 [K00413]
  100469760: LOW QUALITY PROTEIN: cytochrome c1, heme protein, mitochondrial-like [K00413]
  UQCRC1 (100478686): cytochrome b-c1 complex subunit 1 [K00414]
  UQCRC2 (100483213): cytochrome b-c1 complex subunit 2 [K00415]
  UQCRH (100469420): cytochrome b-c1 complex subunit 6 [K00416]
  UQCRB (100466991): cytochrome b-c1 complex subunit 7-like [K00417]
  UQCRQ (100483229): cytochrome b-c1 complex subunit 8 [K00418]
  UQCR10 (100484841): cytochrome b-c1 complex subunit 9-like [K00419]
  UQCR11 (100479434): cytochrome b-c1 complex subunit 10-like [K00420]
  COX3 (5179732): cytochrome c oxidase subunit III [K02262]
  COX1 (5179727): cytochrome c oxidase subunit I [K02256; EC 7.1.1.9]
  COX2 (5179728): cytochrome c oxidase subunit II [K02261]
  COX4I1 (100463627): cytochrome c oxidase subunit 4 isoform 1 [K02263]
  COX4I2 (100470176): cytochrome c oxidase subunit 4 isoform 2 [K02263]
  COX5A (100471452): cytochrome c oxidase subunit 5A [K02264]
  COX5B (100464713): cytochrome c oxidase subunit 5B [K02265]
  COX6A2 (100479689): cytochrome c oxidase subunit 6A2 [K02266]
  COX6A1 (100479884): cytochrome c oxidase subunit 6A1 [K02266]
  100473625: cytochrome c oxidase subunit 6A1, mitochondrial-like [K02266]
  COX6B2 (100472635): cytochrome c oxidase subunit 6B2-like [K02267]
  COX6B1 (100464665): cytochrome c oxidase subunit 6B [K02267]
  109489277: cytochrome c oxidase subunit 6B1-like [K02267]
  COX7A2 (100470634): cytochrome c oxidase subunit 7A2 [K02270]
  COX7A2L (100475268): cytochrome c oxidase subunit 7A-related protein [K02270]
  COX7A1 (100479346): cytochrome c oxidase subunit 7A1 [K02270]
  COX7B (100475526): cytochrome c oxidase subunit 7B [K02271]
  COX7B2 (100466075): cytochrome c oxidase subunit 7B2 [K02271]
  COX7C (100466302): cytochrome c oxidase subunit 7C [K02272]
  COX8A (100475627): cytochrome c oxidase subunit 8A [K02273]
  ATP5F1A (100464901): ATP synthase subunit alpha [K02132]
  117800373: ATP synthase subunit alpha, mitochondrial-like [K02132]
  ATP5F1B (100473933): ATP synthase, H+ transporting, mitochondrial F1 complex, beta polypeptide [K02133; EC 7.1.2.2]
  ATP5F1C (100475678): ATP synthase subunit gamma, mitochondrial isoform X3 [K02136]
  ATP5F1D (100477917): ATP synthase subunit delta [K02134]
  ATP5F1E (105235972): ATP synthase subunit epsilon, mitochondrial [K02135]
  ATP6 (5179731): ATP synthase F0 subunit 6 [K02126]
  ATP5PB (100472298): ATP synthase subunit b [K02127]
  ATP5MC3 (100474391): ATP synthase lipid-binding protein [K02128]
  ATP5MC2 (100473960): ATP synthase lipid-binding protein [K02128]
  ATP5MC1 (100475794): ATP synthase, H+ transporting, mitochondrial F0 complex, subunit C1 (subunit 9) [K02128]
  117798555: ATP synthase F(0) complex subunit C3, mitochondrial-like [K02128]
  117799069: ATP synthase F(0) complex subunit C3, mitochondrial-like [K02128]
  ATP5PD (100466087): ATP synthase subunit d [K02138]
  ATP5PO (100478407): ATP synthase subunit O [K02137]
  ATP5PF (100466166): ATP synthase-coupling factor 6 [K02131]
  ATP8 (5179737): ATP synthase F0 subunit 8 [K02125]
  HSD17B10 (100483379): 3-hydroxyacyl-CoA dehydrogenase type-2-like [K08683; EC 1.1.1.35, 1.1.1.178]
  PPID (100482761): peptidyl-prolyl cis-trans isomerase D isoform X2 [K05864; EC 5.2.1.8]
  VDAC1 (100463625): voltage-dependent anion-selective channel protein 1-like [K05862]
  VDAC2 (100465507): voltage-dependent anion-selective channel protein 2-like [K15040]
  VDAC3 (100470763): voltage-dependent anion-selective channel protein 3-like [K15041]
  SLC25A4 (100473508): ADP/ATP translocase 1-like [K05863]
  SLC25A31 (100464085): ADP/ATP translocase 4-like [K05863]
  SLC25A6 (100469507): ADP/ATP translocase 3-like [K05863]
  SLC25A5 (100476732): ADP/ATP translocase 2-like [K05863]
  117799792: ADP\/ATP translocase 2-like [K05863]
  PPIF (100481603): peptidyl-prolyl cis-trans isomerase F [K09565; EC 5.2.1.8]
  LPL (100482804): lipoprotein lipase-like [K01059; EC 3.1.1.34]
  APOE (100477661): apolipoprotein E [K04524]
  LRP1 (100476452): prolow-density lipoprotein receptor-related protein 1 isoform X1 [K04550]
  FAS (100473767): tumor necrosis factor receptor superfamily member 6-like [K04390]
  TNFRSF1A (100479926): tumor necrosis factor receptor superfamily member 1A-like [K03158]
  FADD (100468003): protein FADD-like [K02373]
  CASP8 (100472842): caspase 8, apoptosis-related cysteine peptidase [K04398; EC 3.4.22.61]
  BID (100465439): BH3-interacting domain death agonist-like [K04726]
  CALML6 (100478600): calmodulin-like protein 6-like [K02183]
  CALM2 (100470909): calmodulin-like [K02183]
  100484519: calmodulin-like [K02183]
  100484770: calmodulin-like protein 3-like [K02183]
  CALM1 (100481177): calmodulin-like [K02183]
  CALM3 (100472122): calmodulin-like [K02183]
  CALML4 (100478732): LOW QUALITY PROTEIN: calmodulin-like protein 4 [K02183]
  117799706: calmodulin-alpha-like [K02183]
  PPP3CC (100477289): protein phosphatase 3, catalytic subunit, gamma isozyme [K04348; EC 3.1.3.16]
  PPP3CA (100467653): serine/threonine-protein phosphatase 2B catalytic subunit alpha isoform-like [K04348; EC 3.1.3.16]
  PPP3CB (100474970): serine/threonine-protein phosphatase 2B catalytic subunit beta isoform-like [K04348; EC 3.1.3.16]
  PPP3R2 (100474742): calcineurin subunit B type 2-like [K06268]
  PPP3R1 (100467683): calcineurin subunit B type 1-like [K06268]
  BAD (100473937): bcl2 antagonist of cell death-like [K02158]
  CYCS (100472074): cytochrome c-like [K08738]
  105241648: cytochrome c [K08738]
  APAF1 (100464163): apoptotic peptidase activating factor 1 [K02084]
  CASP9 (100483760): caspase-9-like [K04399; EC 3.4.22.62]
  CASP3 (100469056): caspase-3-like [K02187; EC 3.4.22.56]
  CHRM1 (100481445): muscarinic acetylcholine receptor M1-like [K04129]
  CHRM3 (109488507): muscarinic acetylcholine receptor M3 isoform X1 [K04131]
  CHRM5 (100480193): muscarinic acetylcholine receptor M5-like [K04133]
  GRM5 (100466868): metabotropic glutamate receptor 5-like [K04604]
  GNAQ (100464853): guanine nucleotide-binding protein G(q) subunit alpha-like [K04634]
  PLCB1 (100481755): phospholipase C, beta 1 (phosphoinositide-specific) [K05858; EC 3.1.4.11]
  PLCB4 (100480603): phospholipase C, beta 4 [K05858; EC 3.1.4.11]
  PLCB3 (100465232): phospholipase C, beta 3 (phosphatidylinositol-specific) [K05858; EC 3.1.4.11]
  PLCB2 (100474779): phospholipase C, beta 2 [K05858; EC 3.1.4.11]
  GRIN1 (100465687): glutamate receptor, ionotropic, N-methyl D-aspartate 1 [K05208]
  GRIN2A (100469843): glutamate [NMDA] receptor subunit epsilon-1-like [K05209]
  GRIN2B (100466153): glutamate [NMDA] receptor subunit epsilon-2-like [K05210]
  GRIN2C (100475562): glutamate [NMDA] receptor subunit epsilon-3-like [K05211]
  GRIN2D (100473622): glutamate [NMDA] receptor subunit epsilon-4-like [K05212]
  CACNA1C (100479715): calcium channel, voltage-dependent, L type, alpha 1C subunit [K04850]
  CACNA1D (100467700): voltage-dependent L-type calcium channel subunit alpha-1D-like [K04851]
  CACNA1F (100468661): voltage-dependent L-type calcium channel subunit alpha-1F-like [K04853]
  CACNA1S (100472835): voltage-dependent L-type calcium channel subunit alpha-1S-like [K04857]
  CHRNA7 (100469287): cholinergic receptor, nicotinic, alpha 7 (neuronal) [K04809]
  MCU (100475721): calcium uniporter protein, mitochondrial isoform X1 [K20858]
  MAPK1 (100470035): mitogen-activated protein kinase 1-like [K04371; EC 2.7.11.24]
  MAPK3 (100472388): mitogen-activated protein kinase 3-like [K04371; EC 2.7.11.24]
  RYR3 (100481196): ryanodine receptor 3 [K04963]
  ITPR1 (100467161): inositol 1 [K04958]
  ITPR2 (100477888): inositol 1,4,5-trisphosphate receptor, type 2 [K04959]
  ITPR3 (100471747): inositol 1 [K04960]
  ATP2A3 (100465699): ATPase, Ca++ transporting, ubiquitous [K05853; EC 7.2.2.10]
  ATP2A1 (100470716): sarcoplasmic/endoplasmic reticulum calcium ATPase 1-like [K05853; EC 7.2.2.10]
  ATP2A2 (100465047): sarcoplasmic/endoplasmic reticulum calcium ATPase 2-like [K05853; EC 7.2.2.10]
  ATF6 (100481422): activating transcription factor 6 [K09054]
  XBP1 (100471419): LOW QUALITY PROTEIN: X-box-binding protein 1 [K09027]
  DDIT3 (100479063): DNA damage-inducible transcript 3 protein-like [K04452]
  ERN1 (100474476): endoplasmic reticulum to nucleus signaling 1 [K08852; EC 2.7.11.1, 3.1.26.-]
  EIF2AK3 (100479743): eukaryotic translation initiation factor 2-alpha kinase 3 [K08860; EC 2.7.11.1]
  TRAF2 (100474087): TRAF family member-associated NFKB activator [K03173; EC 2.3.2.27]
  MAP3K5 (100475304): mitogen-activated protein kinase kinase kinase 5 [K04426; EC 2.7.11.25]
  MAP2K7 (100475975): dual specificity mitogen-activated protein kinase kinase 7-like [K04431; EC 2.7.12.2]
  MAPK10 (100477951): mitogen-activated protein kinase 10 [K04440; EC 2.7.11.24]
  MAPK8 (100482196): mitogen-activated protein kinase 8 [K04440; EC 2.7.11.24]
  MAPK9 (100477600): mitogen-activated protein kinase 9 [K04440; EC 2.7.11.24]
  EIF2S1 (100470706): eukaryotic translation initiation factor 2 subunit 1-like [K03237]
  ATF4 (100476284): cyclic AMP-dependent transcription factor ATF-4-like [K04374]
  PSMA6 (100466744): proteasome subunit alpha type-6-like [K02730; EC 3.4.25.1]
  PSMA2 (100466847): proteasome subunit alpha type-2-like [K02726; EC 3.4.25.1]
  PSMA4 (100480504): proteasome subunit alpha type-4-like [K02728; EC 3.4.25.1]
  PSMA8 (100464969): proteasome subunit alpha type-7-like [K02731; EC 3.4.25.1]
  PSMA7 (100472677): proteasome subunit alpha type-7-like [K02731; EC 3.4.25.1]
  PSMA5 (100481497): proteasome subunit alpha type-5-like [K02729; EC 3.4.25.1]
  PSMA1 (100482015): proteasome subunit alpha type-1-like [K02725; EC 3.4.25.1]
  PSMA3 (100468723): proteasome subunit alpha type-3-like [K02727; EC 3.4.25.1]
  117798324: proteasome subunit alpha type-3-like [K02727; EC 3.4.25.1]
  PSMB6 (100477839): proteasome subunit beta type-6-like [K02738; EC 3.4.25.1]
  100465153: proteasome subunit beta type-6-like [K02738; EC 3.4.25.1]
  117795988: proteasome subunit beta type-6-like [K02738; EC 3.4.25.1]
  PSMB7 (100470604): proteasome subunit beta type-7-like [K02739; EC 3.4.25.1]
  PSMB3 (100471505): proteasome subunit beta type-3-like [K02735; EC 3.4.25.1]
  PSMB2 (100483175): proteasome subunit beta type-2-like [K02734; EC 3.4.25.1]
  100470383: proteasome subunit beta type-5-like [K02737; EC 3.4.25.1]
  PSMB1 (100482702): proteasome subunit beta type-1-like [K02732; EC 3.4.25.1]
  100463743: proteasome subunit beta type-1-like [K02732; EC 3.4.25.1]
  PSMB4 (100477062): proteasome subunit beta type-4-like [K02736; EC 3.4.25.1]
  PSMC2 (100479952): 26S protease regulatory subunit 7-like [K03061]
  117798292: 26S proteasome regulatory subunit T1 [K03061]
  PSMC1 (100483435): 26S protease regulatory subunit 4-like [K03062]
  PSMC4 (100469015): 26S protease regulatory subunit 6B-like [K03063]
  PSMC6 (100474244): 26S protease regulatory subunit 10B-like [K03064]
  100472740: 26S proteasome regulatory subunit T4 [K03064]
  PSMC3 (100476973): proteasome (prosome, macropain) 26S subunit, ATPase, 3 [K03065]
  PSMC5 (100471784): 26S protease regulatory subunit 8-like [K03066]
  PSMD2 (100470925): 26S proteasome non-ATPase regulatory subunit 2-like [K03028]
  PSMD1 (100465828): 26S proteasome non-ATPase regulatory subunit 1-like [K03032]
  PSMD3 (100481540): proteasome (prosome, macropain) 26S subunit, non-ATPase, 3 [K03033]
  PSMD9 (100467795): 26S proteasome non-ATPase regulatory subunit 9 [K06693]
  PSMD12 (100481520): proteasome (prosome, macropain) 26S subunit, non-ATPase, 12 [K03035]
  PSMD11 (100463710): 26S proteasome non-ATPase regulatory subunit 11-like [K03036]
  PSMD6 (100468057): proteasome (prosome, macropain) 26S subunit, non-ATPase, 6 [K03037]
  PSMD7 (100473896): 26S proteasome non-ATPase regulatory subunit 7-like [K03038]
  PSMD13 (100467708): 26S proteasome non-ATPase regulatory subunit 13-like [K03039]
  PSMD4 (105237685): 26S proteasome non-ATPase regulatory subunit 4 isoform X2 [K03029]
  PSMD14 (100484033): 26S proteasome non-ATPase regulatory subunit 14-like [K03030]
  PSMD8 (100468437): 26S proteasome non-ATPase regulatory subunit 8-like [K03031]
  ADRM1 (100480012): proteasomal ubiquitin receptor ADRM1 isoform X1 [K06691]
  SEM1 (100465742): 26S proteasome complex subunit DSS1-like [K10881]
  100465168: caspase-12-like [K04741; EC 3.4.22.-]
  NOS1 (100468087): nitric oxide synthase 1 (neuronal) [K13240; EC 1.14.13.39]
  CAPN1 (100468407): calpain-1 catalytic subunit-like [K01367; EC 3.4.22.52]
  CAPN2 (100476150): calpain-2 catalytic subunit-like [K03853; EC 3.4.22.53]
  CDK5R1 (100473330): cyclin-dependent kinase 5 activator 1 [K11716]
  SLC39A2 (100466613): zinc transporter ZIP2 isoform X1 [K14709]
  SLC39A3 (100483375): zinc transporter ZIP3 isoform X1 [K14709]
  SLC39A1 (100484781): zinc transporter ZIP1 [K14709]
  SLC39A4 (100477825): zinc transporter ZIP4 [K14710]
  SLC39A5 (100471175): zinc transporter ZIP5 [K14711]
  SLC39A6 (100471459): zinc transporter ZIP6 isoform X2 [K14712]
  SLC39A7 (100475942): zinc transporter SLC39A7 isoform X1 [K14713]
  SLC39A8 (100470583): metal cation symporter ZIP8 [K14714]
  SLC39A9 (100470256): zinc transporter ZIP9 [K14715]
  SLC39A10 (100469161): zinc transporter ZIP10 [K14716]
  SLC39A11 (105239614): zinc transporter ZIP11 isoform X1 [K14717]
  SLC39A12 (100479037): zinc transporter ZIP12 [K14718]
  SLC39A13 (100476566): zinc transporter ZIP13 isoform X4 [K14719]
  SLC39A14 (100472331): metal cation symporter ZIP14 isoform X1 [K14720]
  SLC11A2 (100479673): natural resistance-associated macrophage protein 2-like [K21398]
  CDK5 (100483328): cyclin-dependent-like kinase 5 [K02090; EC 2.7.11.22]
  GSK3B (100479224): glycogen synthase kinase 3 beta [K03083; EC 2.7.11.26]
  CASP7 (100471992): caspase-7-like [K04397; EC 3.4.22.60]
  DKK1 (100481257): dickkopf 1 homolog (Xenopus laevis) [K02165]
  DKK2 (100466975): dickkopf-related protein 2-like [K02165]
  DKK4 (100471186): dickkopf-related protein 4-like [K02165]
  WNT1 (100475007): proto-oncogene Wnt-1-like [K03209]
  WNT2 (100480237): protein Wnt-2-like [K00182]
  WNT2B (100481665): wingless-type MMTV integration site family, member 2B [K00182]
  WNT3 (100471555): proto-oncogene Wnt-3-like [K00312]
  WNT3A (100473835): protein Wnt-3a-like [K00312]
  WNT4 (100468584): protein Wnt-4-like [K00408]
  WNT5A (100484068): protein Wnt-5a-like [K00444]
  WNT5B (100473854): protein Wnt-5b-like [K00444]
  WNT6 (100467896): protein Wnt-6-like [K00445]
  WNT7A (100475153): protein Wnt-7a-like [K00572]
  WNT7B (100474982): wingless-type MMTV integration site family, member 7B [K00572]
  WNT8B (100466672): protein Wnt-8b-like [K00714]
  WNT8A (100481684): protein Wnt-8a-like [K00714]
  WNT9B (100472460): protein Wnt-9b-like [K01064]
  WNT9A (100475103): protein Wnt-9a-like [K01064]
  100467643: protein Wnt-10a-like [K01357]
  WNT10B (100475265): protein Wnt-10b-like [K01357]
  WNT10A (117795031): LOW QUALITY PROTEIN: protein Wnt-10a [K01357]
  WNT11 (100468561): wingless-type MMTV integration site family, member 11 [K01384]
  WNT16 (100464171): protein Wnt-16-like [K01558]
  FZD1 (100469196): frizzled family receptor 1 [K02432]
  FZD7 (109489608): frizzled-7 [K02432]
  FZD2 (100469249): frizzled-2 [K02235]
  FZD3 (100468831): frizzled family receptor 3 [K02329]
  FZD4 (100470379): frizzled family receptor 4 [K02354]
  FZD5 (100478649): frizzled-5-like [K02375]
  FZD8 (100467779): frizzled-8 [K02375]
  FZD6 (100464621): frizzled-6-like [K02376]
  FZD10 (100479765): frizzled-10-like [K02842]
  FZD9 (100469765): LOW QUALITY PROTEIN: frizzled-9 [K02842]
  LRP5 (100473379): low density lipoprotein receptor-related protein 5 [K03068]
  LRP6 (100477840): low density lipoprotein receptor-related protein 6 [K03068]
  CSNK1E (100473087): casein kinase I isoform epsilon-like [K08960; EC 2.7.11.1]
  DVL3 (100466067): segment polarity protein dishevelled homolog DVL-3-like [K02353]
  DVL1 (100471972): segment polarity protein dishevelled homolog DVL-1-like [K02353]
  DVL2 (100480005): segment polarity protein dishevelled homolog DVL-2-like [K02353]
  FRAT1 (105236609): proto-oncogene FRAT1 [K03069]
  FRAT2 (117802815): GSK-3-binding protein FRAT2 [K03096]
  CSNK2A1 (100471788): casein kinase II subunit alpha-like [K03097; EC 2.7.11.1]
  CSNK2A2 (100479210): casein kinase II subunit alpha' [K03097; EC 2.7.11.1]
  CSNK2B (100469386): casein kinase II subunit beta-like [K03115]
  AXIN1 (100473018): axin-1-like [K02157]
  AXIN2 (100477069): axin-2-like [K04385]
  APC (100472257): adenomatous polyposis coli [K02085]
  APC2 (100465768): adenomatous polyposis coli protein 2-like [K02085]
  CTNNB1 (100477834): catenin beta-1-like [K02105]
  CSNK1A1 (100473522): casein kinase I isoform alpha-like [K08957; EC 2.7.11.1]
  KIF5A (100479975): kinesin heavy chain isoform X1 [K10396; EC 5.6.1.3]
  KIF5B (100474200): kinesin-1 heavy chain [K10396; EC 5.6.1.3]
  KIF5C (100484204): kinesin heavy chain [K10396; EC 5.6.1.3]
  KLC4 (100484737): kinesin light chain 4 [K10407]
  KLC3 (100481191): kinesin light chain 3 [K10407]
  KLC1 (100464655): kinesin light chain 1 isoform X3 [K10407]
  KLC2 (100483172): kinesin light chain 2 [K10407]
  TUBA1C (100480515): tubulin, alpha 1c [K07374]
  TUBA4B (100468269): tubulin alpha-1B chain-like [K07374]
  100470688: tubulin alpha-3 chain-like [K07374]
  TUBA8 (100463766): tubulin alpha-8 chain-like [K07374]
  TUBAL3 (100464995): tubulin alpha chain-like 3-like [K07374]
  100475162: LOW QUALITY PROTEIN: tubulin alpha-1C chain [K07374]
  TUBA4A (100466505): tubulin alpha-4A chain isoform X2 [K07374]
  TUBB1 (100468734): tubulin beta-1 chain-like [K07375]
  TUBB4B (100463763): tubulin beta-2C chain-like [K07375]
  TUBB6 (100484048): tubulin beta-5 chain-like [K07375]
  100470125: tubulin beta-2B chain-like [K07375]
  100468119: tubulin beta-3 chain-like [K07375]
  100478851: tubulin beta chain-like [K07375]
  105240041: tubulin beta chain [K07375]
  TUBB4A (100475096): tubulin beta-4A chain [K07375]
  TUBB (100476093): tubulin beta chain [K07375]
  117800503: tubulin beta-4B chain-like isoform X1 [K07375]
  AGER (100477105): advanced glycosylation end product-specific receptor isoform X1 [K19722]
  HRAS (100473836): GTPase HRas-like [K02833]
  KRAS (100483919): GTPase KRas-like [K07827]
  NRAS (100464196): GTPase NRas-like [K07828]
  ARAF (100475955): serine/threonine-protein kinase A-Raf-like [K08845; EC 2.7.11.1]
  BRAF (100469346): v-raf murine sarcoma viral oncogene homolog B1 [K04365; EC 2.7.11.1]
  RAF1 (100482255): v-raf-1 murine leukemia viral oncogene homolog 1 [K04366; EC 2.7.11.1]
  MAP2K1 (100478039): mitogen-activated protein kinase kinase 1 [K04368; EC 2.7.12.2]
  MAP2K2 (100465700): dual specificity mitogen-activated protein kinase kinase 2-like [K04369; EC 2.7.12.2]
  NOX1 (100470141): NADPH oxidase 1 [K08008]
  CYBB (100468223): cytochrome b-245 heavy chain-like [K08008, K21421; EC 1.-.-.-]
  109490984: NADPH oxidase 2 [K21421; EC 1.-.-.-]
  NOX4 (100472390): NADPH oxidase 4 [K21423; EC 1.6.3.-]
  RELA (100480158): transcription factor p65-like [K04735]
  NFKB1 (100467906): nuclear factor NF-kappa-B p105 subunit [K02580]
  NOS2 (100470060): nitric oxide synthase [K13241; EC 1.14.13.39]
  PTGS2 (100481615): prostaglandin G/H synthase 2-like [K11987; EC 1.14.99.1]
  TNF (100471563): tumor necrosis factor-like [K03156]
  IL6 (100477151): interleukin 6 (interferon, beta 2) [K05405]
  117803984: interleukin 6 [K05405]
  IL1A (100481122): interleukin-1 alpha-like [K04383]
  IL1B (100480874): interleukin-1 beta-like [K04519]
  CSF1 (100467411): macrophage colony-stimulating factor 1-like [K05453]
  SNCA (100478316): alpha-synuclein [K04528]
  EIF2AK2 (100469151): interferon-induced [K16195; EC 2.7.11.1]
  CHUK (100464675): conserved helix-loop-helix ubiquitous kinase [K04467; EC 2.7.11.10]
  IKBKB (100471679): inhibitor of kappa light polypeptide gene enhancer in B-cells, kinase beta [K07209; EC 2.7.11.10]
  IKBKG (100470223): inhibitor of kappa light polypeptide gene enhancer in B-cells, kinase gamma [K07210]
  INS (100483432): insulin-like [K04526]
  INSR (100473956): insulin receptor [K04527; EC 2.7.10.1]
  IRS1 (100477645): insulin receptor substrate 1 [K16172]
  IRS2 (100477685): LOW QUALITY PROTEIN: insulin receptor substrate 2 [K07187]
  100467269: insulin receptor substrate 3 [K17445]
  IRS4 (105240373): LOW QUALITY PROTEIN: insulin receptor substrate 4 [K17446]
  PIK3R2 (100475291): phosphatidylinositol 3-kinase regulatory subunit beta-like [K02649]
  PIK3R1 (100483828): phosphatidylinositol 3-kinase regulatory subunit alpha-like [K02649]
  PIK3R3 (100467916): phosphatidylinositol 3-kinase regulatory subunit gamma-like [K02649]
  PIK3CB (100463775): phosphatidylinositol-4,5-bisphosphate 3-kinase, catalytic subunit beta [K00922; EC 2.7.1.153]
  PIK3CA (100479294): phosphatidylinositol-4 [K00922; EC 2.7.1.153]
  PIK3CD (100479580): phosphatidylinositol-4 [K00922; EC 2.7.1.153]
  AKT2 (100468763): v-akt murine thymoma viral oncogene homolog 2 [K04456; EC 2.7.11.1]
  AKT3 (100480414): v-akt murine thymoma viral oncogene homolog 3 (protein kinase B, gamma) [K04456; EC 2.7.11.1]
  AKT1 (100465793): RAC-alpha serine/threonine-protein kinase-like [K04456; EC 2.7.11.1]
  MTOR (100471122): mechanistic target of rapamycin (serine/threonine kinase) [K07203; EC 2.7.11.1]
  ULK1 (100470276): unc-51-like kinase 1 (C. elegans) [K08269, K21357; EC 2.7.11.1, 2.7.11.1]
  ULK2 (100484867): serine/threonine-protein kinase ULK2-like [K08269; EC 2.7.11.1]
  ATG101 (100477068): autophagy-related protein 101 [K19730]
  117798143: autophagy-related protein 101 [K19730]
  ATG13 (100472114): autophagy-related protein 13 isoform X4 [K08331]
  RB1CC1 (100466043): RB1-inducible coiled-coil protein 1 isoform X1 [K17589]
  AMBRA1 (100471614): activating molecule in BECN1-regulated autophagy protein 1 isoform X7 [K17985]
  BECN1 (100473538): beclin-1-like [K08334]
  BECN2 (105237277): beclin-2 [K08334]
  PIK3R4 (100484642): phosphoinositide-3-kinase, regulatory subunit 4 [K08333; EC 2.7.11.1]
  ATG14 (100468289): beclin 1-associated autophagy-related key regulator isoform X1 [K17889]
  NRBF2 (100468177): nuclear receptor-binding factor 2 isoform X1 [K21246]
  PIK3C3 (100465351): phosphatidylinositol 3-kinase, catalytic subunit type 3 [K00914; EC 2.7.1.137]
  ATG2A (100472170): autophagy-related protein 2 homolog A isoform X1 [K17906]
  ATG2B (100483146): autophagy-related protein 2 homolog B isoform X1 [K17906]
  WIPI1 (100475501): WD repeat domain phosphoinositide-interacting protein 1 isoform X1 [K17908]
  WIPI2 (100483830): WD repeat domain phosphoinositide-interacting protein 2 isoform X5 [K17908]

Compounds on the reference map, across all species
Hydrogen peroxide; Zinc cation; Copper; Calcium cation; Nitric oxide; Superoxide; D-myo-Inositol 1,4,5-trisphosphate; Hg; 1-Phosphatidyl-1D-myo-inositol 3-phosphate; Phosphatidylinositol-3,4,5-trisphosphate; Fe2+; Amyloid beta protein 40; Amyloid beta protein 42; Peroxynitrite; Manganese(2+); [Protein]-N(epsilon)-(carboxymethyl)lysine; [Protein]-N(epsilon)-(carboxyethyl)lysine; [Protein]-pyrraline; [Protein]-pentosidine

The pathway described above: Alzheimer disease - Ailuropoda melanoleuca (giant panda)
KEGG pathway aml05010
Class: Human Diseases > Neurodegenerative disease

Alzheimer disease (AD) is a chronic disorder that slowly destroys neurons and causes serious cognitive disability. AD is associated with senile plaques and neurofibrillary tangles (NFTs). Amyloid-beta (Abeta), a major component of senile plaques, has various pathological effects on cell and organelle function. To date genetic studies have revealed four genes that may be linked to autosomal dominant or familial early onset AD (FAD). These four genes include: amyloid precursor protein (APP), presenilin 1 (PS1), presenilin 2 (PS2) and apolipoprotein E (ApoE). All mutations associated with APP and PS proteins can lead to an increase in the production of Abeta peptides, specfically the more amyloidogenic form, Abeta42. It was proposed that Abeta form Ca2+ permeable pores and bind to and modulate multiple synaptic proteins, including NMDAR, mGluR5 and VGCC, leading to the overfilling of neurons with calcium ions. Consequently, cellular Ca2+ disruptions will lead to neuronal apoptosis, autophagy deficits, mitochondrial abnormality, defective neurotransmission, impaired synaptic plasticity and neurodegeneration in AD. FAD-linked PS1 mutation downregulates the unfolded protein response and leads to vulnerability to ER stress.

Related pathways
  Oxidative phosphorylation; Proteasome; Calcium signaling pathway; Autophagy - animal; Protein processing in endoplasmic reticulum; Apoptosis; Wnt signaling pathway; Insulin signaling pathway; AGE-RAGE signaling pathway in diabetic complications
